Organism: Acetobacter tropicalis. Proteins placed by automatic annotation (unreviewed entries).

Other members. Genes: lspA (AtDm6_1420, A0A094YTP5)

Pathway: lipoprotein biosynthesis (signal peptide cleavage) (protein modification) in Acetobacter tropicalis.
